Organism: Leptotrichia trevisanii. Proteins placed by automatic annotation (unreviewed entries).

Sub-pathway: prephenate from chorismate
Step 1 of 1: chorismate mutase (EC 5.4.99.5); prephenate dehydratase (EC 4.2.1.51). Genes: JMUB3870_1960 (A0A510K2E0)
  chorismate = prephenate [RHEA:13897]
  prephenate + H(+) = 3-phenylpyruvate + CO2 + H2O [RHEA:21648]

Pathway: prephenate biosynthesis (metabolic intermediate biosynthesis) in Leptotrichia trevisanii.
